TCA cycle in Tropicibacter litoreus R37 CECT 7639
Subsystem of EMBL GEMs Tropicibacter litoreus R37 CECT 7639, a genome-scale metabolic model of Tropicibacter litoreus R37 CECT 7639. It holds 3 reactions and 6 genes.
The model file names no subsystems; reactions are grouped by the subsystem or pathway that their identifiers have in BiGG, VMH, KEGG or MetaCyc, so a group may be only a fragment of its pathway.

- ATP + Bicarbonate + Pyruvate → ADP + H+ + Oxaloacetate + Phosphate in the cytosol. Pyruvate carboxylase (EC 6.4.1.1), encoded by WP_085795042.1 or WP_085796451.1.
- NAD+ + Dihydrolipoamide → H+ + NADH + Lipoamide in the cytosol. Pyruvate dehydrogenase (dihydrolipoamide dehydrogenase) reversible (EC 1.8.1.4), encoded by WP_085794122.1 or WP_085795838.1 or WP_085797396.1.
- 2-Oxoglutarate + H+ + Lipoamide ⇌ CO2 + S Succinyldihydrolipoamide in the cytosol. Oxoglutarate dehydrogenase (lipoamide) (EC 1.2.4.2), encoded by WP_085797401.1.